Organism: Triticum aestivum
Source: MapMan bin assignment (PLAZA 5.0)

Genes assigned to this bin (11):
- LOC123043563 (protein SCAR3)
- LOC123060629 (SCAR-like protein 2)
- LOC123069255 (SCAR-like protein 2)
- LOC123077769 (SCAR-like protein 2)
- LOC123085622 (SCAR-like protein 1)
- LOC123097729 (SCAR-like protein 1)
- LOC123105628 (SCAR-like protein 1)
- LOC123113948 (SCAR-like protein 1)
- LOC123123447 (SCAR-like protein 1)
- LOC123184640 (scar-like domain-containing protein WAVE 5)
- TraesCS2D03G0176100

MapMan bin: Cytoskeleton organisation > microfilament network > actin polymerisation > SCAR/WAVE ARP2/3-activating complex > component SCAR
Identifier: 20.2.2.2.4
Parent bin: Cytoskeleton organisation > microfilament network > actin polymerisation > SCAR/WAVE ARP2/3-activating complex
